L-valine degradation in Castellaniella defragrans 65Phen

Class: Amino-acid degradation. Proteins placed by automatic annotation (unreviewed entries).

Member: 3-hydroxyisobutyrate dehydrogenase (EC 1.1.1.31). Genes: BN940_10011 (W8X3X2), BN940_14301 (W8X9R9)
  3-hydroxy-2-methylpropanoate + NAD(+) = 2-methyl-3-oxopropanoate + NADH + H(+) [RHEA:17681]
